Fatty acid beta-oxidation in Streptomyces sedi

Class: Lipid metabolism. Proteins placed by automatic annotation (unreviewed entries).

Member: 3-hydroxyacyl-CoA dehydrogenase (EC 1.1.1.35). Genes: FH715_25080 (A0A5C4URC2), FH715_09030 (A0A5C4V791)
  a (3S)-3-hydroxyacyl-CoA + NAD(+) = a 3-oxoacyl-CoA + NADH + H(+) [RHEA:22432]
